A KEGG organism pathway
Organism: Pseudomonas psychrophila (Prokaryotes > Bacteria > other Gammaproteobacteria > Pseudomonas)
Derived from the reference map by orthology, which does not show that the pathway is active here.

Reaction sequence 1:
1) Chorismate <=> 4-Hydroxybenzoate. 4-Hydroxybenzoate + Pyruvate <=> Chorismate (R01302, EC 4.1.3.40). Catalysed by chorismate lyase: G5J76_03840.
2) 4-Hydroxybenzoate + all-trans-Polyprenyl diphosphate => 4-Hydroxy-3-polyprenylbenzoate. all-trans-Polyprenyl diphosphate + 4-Hydroxybenzoate <=> 4-Hydroxy-3-polyprenylbenzoate + Diphosphate (R05000, EC 2.5.1.39). Catalysed by 4-hydroxybenzoate polyprenyltransferase: ubiA (G5J76_03845).
3) 4-Hydroxy-3-polyprenylbenzoate => 2-Polyprenylphenol. 2-Polyprenylphenol + CO2 <=> 4-Hydroxy-3-polyprenylbenzoate (R04985, EC 4.1.1.98). Catalysed by 4-hydroxy-3-polyprenylbenzoate decarboxylase: ubiD (G5J76_02155); flavin prenyltransferase: G5J76_05820.
4) 2-Polyprenylphenol => 2-Polyprenyl-6-hydroxyphenol. 2-Polyprenylphenol + NADPH + H+ + Oxygen <=> 2-Polyprenyl-6-hydroxyphenol + NADP+ + H2O (R08768, EC 1.14.13.240). Catalysed by 2-polyprenylphenol 6-hydroxylase: G5J76_02065.
5) 2-Polyprenyl-6-hydroxyphenol => 2-Polyprenyl-6-methoxyphenol. 2-Polyprenyl-6-hydroxyphenol + S-Adenosyl-L-methionine <=> 2-Polyprenyl-6-methoxyphenol + S-Adenosyl-L-homocysteine (R08769, EC 2.1.1.222). Catalysed by 2-polyprenyl-6-hydroxyphenyl methylase / 3-demethylubiquinone-9 3-methyltransferase: ubiG (G5J76_11520).
6) 2-Polyprenyl-6-methoxyphenol => 2-Methoxy-6-all-trans-polyprenyl-1,4-benzoquinol. 2-Polyprenyl-6-methoxyphenol + Oxygen <=> 2-Methoxy-6-all-trans-polyprenyl-1,4-benzoquinol + H2O (R12658, EC 1.14.13.-). Catalysed by 2-octaprenyl-6-methoxyphenol hydroxylase: ubiH (G5J76_02070).
7) 2-Methoxy-6-all-trans-polyprenyl-1,4-benzoquinol => 5-Methoxy-2-methyl-3-(all-trans-polyprenyl)benzene-1,4-diol. S-Adenosyl-L-methionine + 2-Methoxy-6-all-trans-polyprenyl-1,4-benzoquinol <=> S-Adenosyl-L-homocysteine + 5-Methoxy-2-methyl-3-(all-trans-polyprenyl)benzene-1,4-diol (R09737, EC 2.1.1.201). Catalysed by demethylmenaquinone methyltransferase / 2-methoxy-6-polyprenyl-1,4-benzoquinol methylase: ubiE (G5J76_01415).
8) 5-Methoxy-2-methyl-3-(all-trans-polyprenyl)benzene-1,4-diol => 3-Demethylubiquinol. 5-Methoxy-2-methyl-3-(all-trans-polyprenyl)benzene-1,4-diol + Reduced acceptor + Oxygen <=> 3-Demethylubiquinol + Acceptor + H2O (R12067, EC 1.14.99.60). Catalysed by 3-demethoxyubiquinol 3-hydroxylase: coq7 (G5J76_05305).
9) 3-Demethylubiquinol => Ubiquinol. S-Adenosyl-L-methionine + 3-Demethylubiquinol <=> S-Adenosyl-L-homocysteine + Ubiquinol (R12657, EC 2.1.1.64). Catalysed by 2-polyprenyl-6-hydroxyphenyl methylase / 3-demethylubiquinone-9 3-methyltransferase: ubiG.

Further reactions:
* 1,4-Dihydroxy-2-naphthoyl-CoA => 1,4-Dihydroxy-2-naphthoate. 1,4-Dihydroxy-2-naphthoyl-CoA + H2O <=> 1,4-Dihydroxy-2-naphthoate + CoA (R07262, EC 3.1.2.28). Catalysed by 1,4-dihydroxy-2-naphthoyl-CoA hydrolase: G5J76_19440.
* Demethylmenaquinol => Menaquinol. Demethylmenaquinol + S-Adenosyl-L-methionine <=> Menaquinol + S-Adenosyl-L-homocysteine (R09736, EC 2.1.1.163). Catalysed by demethylmenaquinone methyltransferase / 2-methoxy-6-polyprenyl-1,4-benzoquinol methylase: ubiE.
* Phylloquinone => Phylloquinol. Phylloquinone + NADH + H+ <=> Phylloquinol + NAD+ (R03816, EC 1.6.5.2). Catalysed by NAD(P)H dehydrogenase (quinone): G5J76_22415; NAD(P)H dehydrogenase (quinone): wrbA (G5J76_08580).
* Links 2-Polyprenyl-3-methyl-6-methoxy-1,4-benzoquinone and 2-Polyprenyl-3-methyl-5-hydroxy-6-methoxy-1,4-benzoquinone. 2-Polyprenyl-3-methyl-6-methoxy-1,4-benzoquinone + Reduced acceptor + Oxygen <=> 2-Polyprenyl-3-methyl-5-hydroxy-6-methoxy-1,4-benzoquinone + Acceptor + H2O (R08775, EC 1.14.13.-). Catalysed by 3-demethoxyubiquinol 3-hydroxylase: coq7.
* Menaquinone => Menaquinol. Menaquinone + H+ + NADH <=> Menaquinol + NAD+ (R02964, EC 1.6.5.2). Catalysed by NAD(P)H dehydrogenase (quinone): G5J76_22415; NAD(P)H dehydrogenase (quinone): wrbA.
* 3-(4-Hydroxyphenyl)pyruvate => Homogentisate. 3-(4-Hydroxyphenyl)pyruvate + Oxygen <=> Homogentisate + CO2 (R02521, EC 1.13.11.27). Catalysed by 4-hydroxyphenylpyruvate dioxygenase: hppD (G5J76_14740).
* 4-Hydroxybenzoyl-CoA => 4-Hydroxybenzoate. 4-Hydroxybenzoyl-CoA + H2O <=> 4-Hydroxybenzoate + CoA (R01301, EC 3.1.2.23). Catalysed by 4-hydroxybenzoyl-CoA thioesterase: ybgC (G5J76_20295).
* 2-Polyprenyl-6-methoxyphenol + Oxygen <=> 2-Polyprenyl-6-methoxy-1,4-benzoquinone + H2O (R08773, EC 1.14.13.-). Catalysed by 2-octaprenyl-6-methoxyphenol hydroxylase: ubiH.
* 2-Polyprenyl-6-methoxy-1,4-benzoquinone + S-Adenosyl-L-methionine <=> 2-Polyprenyl-3-methyl-6-methoxy-1,4-benzoquinone + S-Adenosyl-L-homocysteine (R08774). Catalysed by demethylmenaquinone methyltransferase / 2-methoxy-6-polyprenyl-1,4-benzoquinol methylase: ubiE.

This pathway is Ubiquinone and other terpenoid-quinone biosynthesis - Pseudomonas psychrophila.
KEGG pathway ppsh00130
Class: Metabolism > Metabolism of cofactors and vitamins

Ubiquinone (UQ), also called coenzyme Q, and plastoquinone (PQ) are electron carriers in oxidative phosphorylation and photosynthesis, respectively. The quinoid nucleus of ubiquinone is derived from the shikimate pathway; 4-hydroxybenzoate is directly formed from chorismate in bacteria, while it can be formed from either chorismate or tyrosine in yeast. The following biosynthesis of terpenoid moiety involves reactions of prenylation, decarboxylation, and three hydroxylations alternating with three methylations. The order of these reactions are somewhat different between bacteria and yeast. Phylloquinone (vitamin K1), menaquinone (vitamin K2), and tocopherol (vitamin E) are fat-soluble vitamins. Phylloquinone is a compound present in all photosynthetic plants serving as a cofactor for photosystem I-mediated electron transport. Menaquinone is an obligatory component of the electron-transfer pathway in bacteria.

Modules complete in this genome:
* Ubiquinone biosynthesis, prokaryotes, chorismate (+ polyprenyl-PP) => ubiquinol (M00117)
